# Multi-process regulation > UPR (Unfolded Protein Response) signalling > IRE1-bZIP60 pathway > bifunctional protein kinase and ribonuclease (IRE1)

Organism: Ceratophyllum demersum
Source: MapMan bin assignment (PLAZA 5.0)

Genes assigned to this bin (2):
- CDE02G2925
- CDE04G3410

Identifier: 27.11.1.1
Parent bin: Multi-process regulation > UPR (Unfolded Protein Response) signalling > IRE1-bZIP60 pathway
